Pathway: Glycine, serine and threonine metabolism - Acidithiobacillus ferrivorans
KEGG pathway afi00260
Organism: Acidithiobacillus ferrivorans (Prokaryotes > Bacteria > other Pseudomonadota > Acidithiobacillus)
Derived from the reference map by orthology, which does not show that the pathway is active here.
Class: Metabolism > Amino acid metabolism

Serine is derived from 3-phospho-D-glycerate, an intermediate of glycolysis, and glycine is derived from serine. Threonine is an essential amino acid, which animals cannot synthesize. In bacteria and plants, threonine is derived from aspartate.

Threonine biosynthesis, aspartate => homoserine => threonine (module M00018, complete in this genome)
Step 1: L-Aspartate => 4-Phospho-L-aspartate. ATP + L-Aspartate <=> ADP + 4-Phospho-L-aspartate (R00480, EC 2.7.2.4). Catalysed by aspartate kinase: Acife_2635.
Step 2: 4-Phospho-L-aspartate => L-Aspartate 4-semialdehyde. L-Aspartate 4-semialdehyde + Orthophosphate + NADP+ <=> 4-Phospho-L-aspartate + NADPH + H+ (R02291, EC 1.2.1.11). Catalysed by aspartate-semialdehyde dehydrogenase: Acife_2202.
Step 3: L-Aspartate 4-semialdehyde <=> L-Homoserine. L-Homoserine + NAD+ <=> L-Aspartate 4-semialdehyde + NADH + H+ (R01773, EC 1.1.1.3). Catalysed by homoserine dehydrogenase: Acife_0865. Alternatively: L-Homoserine + NADP+ <=> L-Aspartate 4-semialdehyde + NADPH + H+ (R01775, EC 1.1.1.3). Catalysed by homoserine dehydrogenase: Acife_0865.
Step 4: L-Homoserine => O-Phospho-L-homoserine. ATP + L-Homoserine <=> ADP + O-Phospho-L-homoserine (R01771, EC 2.7.1.39). Catalysed by homoserine kinase type II: Acife_3102.
Step 5: O-Phospho-L-homoserine => L-Threonine. O-Phospho-L-homoserine + H2O <=> L-Threonine + Orthophosphate (R01466, EC 4.2.3.1). Catalysed by threonine synthase: Acife_0866.

Glycine cleavage system (module M00621, complete in this genome)
Step 1: Glycine + Lipoylprotein <=> [Protein]-S8-aminomethyldihydrolipoyllysine + CO2 (R03425, EC 1.4.4.2). Catalysed by glycine cleavage system P protein (glycine dehydrogenase) subunit 1: Acife_1786; glycine cleavage system P protein (glycine dehydrogenase) subunit 2: Acife_1785.
Step 2: [Protein]-S8-aminomethyldihydrolipoyllysine + Tetrahydrofolate <=> Dihydrolipoylprotein + 5,10-Methylenetetrahydrofolate + Ammonia (R04125, EC 2.1.2.10). Catalysed by glycine cleavage system T protein (aminomethyltransferase): Acife_1788.
Step 3: Dihydrolipoylprotein => Lipoylprotein. Dihydrolipoylprotein + NAD+ <=> Lipoylprotein + NADH + H+ (R03815, EC 1.8.1.4). Catalysed by dihydrolipoyl dehydrogenase: Acife_1430, Acife_1801, Acife_3080.
Step 4: From the substrate of step 2: Glycine + Tetrahydrofolate => Ammonia + 5,10-Methylenetetrahydrofolate. Glycine + Tetrahydrofolate + NAD+ <=> 5,10-Methylenetetrahydrofolate + Ammonia + CO2 + NADH + H+ (R01221, EC 1.4.1.27). Catalysed by glycine cleavage system P protein (glycine dehydrogenase) subunit 1: Acife_1786; glycine cleavage system P protein (glycine dehydrogenase) subunit 2: Acife_1785; dihydrolipoyl dehydrogenase: Acife_1430, Acife_1801, Acife_3080; glycine cleavage system T protein (aminomethyltransferase): Acife_1788; glycine cleavage system H protein: Acife_1787, Acife_2070, Acife_2468, Acife_2470.

Serine biosynthesis, glycerate-3P => serine (module M00020, partly present)
Step 1: 3-Phospho-D-glycerate <=> 3-Phosphonooxypyruvate. Reaction R01513. No gene is listed for this step.
Step 2: 3-Phosphonooxypyruvate <=> O-Phospho-L-serine. O-Phospho-L-serine + 2-Oxoglutarate <=> 3-Phosphonooxypyruvate + L-Glutamate (R04173, EC 2.6.1.52). Catalysed by phosphoserine aminotransferase: Acife_1388.
Step 3: O-Phospho-L-serine => L-Serine. O-Phospho-L-serine + H2O <=> L-Serine + Orthophosphate (R00582, EC 3.1.3.3). Catalysed by phosphoserine phosphatase: Acife_2669.

Further reactions
* Glycine <=> L-Serine. 5,10-Methylenetetrahydrofolate + Glycine + H2O <=> Tetrahydrofolate + L-Serine (R00945, EC 2.1.2.1). Catalysed by glycine hydroxymethyltransferase: Acife_2736.
* L-Serine => Pyruvate. L-Serine <=> Pyruvate + Ammonia (R00220, EC 4.3.1.19). Catalysed by threonine dehydratase: Acife_2175.
* Aminoacetone => Methylglyoxal. Aminoacetone + H2O + Oxygen <=> Methylglyoxal + Ammonia + Hydrogen peroxide (R02529, EC 1.4.3.4). Catalysed by monoamine oxidase: Acife_1622.
* L-Threonine => 2-Oxobutanoate. L-Threonine <=> 2-Oxobutanoate + Ammonia (R00996, EC 4.3.1.19). Catalysed by threonine dehydratase: Acife_2175.
* L-Serine => Phosphatidylserine. CDP-diacylglycerol + L-Serine <=> CMP + Phosphatidylserine (R01800, EC 2.7.8.8). Catalysed by CDP-diacylglycerol---serine O-phosphatidyltransferase: Acife_2149.
* L-Serine => L-Tryptophan. L-Serine + Indoleglycerol phosphate <=> L-Tryptophan + D-Glyceraldehyde 3-phosphate + H2O (R02722, EC 4.2.1.20). Catalysed by tryptophan synthase alpha chain: Acife_2197; tryptophan synthase beta chain: Acife_1474, Acife_2198.
* 2-Phospho-D-glycerate <=> 3-Phospho-D-glycerate (R01518, EC 5.4.2.12). Catalysed by 2,3-bisphosphoglycerate-independent phosphoglycerate mutase: Acife_0964, Acife_2010.

Modules complete in this genome
* Threonine biosynthesis, aspartate => homoserine => threonine (M00018)
* Glycine cleavage system (M00621)
